Myo-inositol biosynthesis in Letharia lupina

Class: Polyol metabolism. Proteins placed by automatic annotation (unreviewed entries).

Sub-pathway: myo-inositol from D-glucose 6-phosphate
Step 1 of 2: inositol-3-phosphate synthase (EC 5.5.1.4). Genes: HO133_002042 (A0A8H6CCZ2)
  D-glucose 6-phosphate = 1D-myo-inositol 3-phosphate [RHEA:10716]
Step 2 of 2: inositol-phosphate phosphatase (EC 3.1.3.25). Genes: HO133_001650 (A0A8H6CDX4)
  a myo-inositol phosphate + H2O = myo-inositol + phosphate [RHEA:24056]
